Organism: Citrus sinensis
Source: PlantRegMap
Method: promoter scan with the factor's binding motif, no further support

Genes with the motif in their promoter (271):
orange1.1g000412m.g, orange1.1g000645m.g, orange1.1g000897m.g, orange1.1g000906m.g, orange1.1g001007m.g, orange1.1g001208m.g, orange1.1g001253m.g, orange1.1g001767m.g, orange1.1g001814m.g, orange1.1g002187m.g, orange1.1g002780m.g, orange1.1g003300m.g, orange1.1g003457m.g, orange1.1g003575m.g, orange1.1g003818m.g, orange1.1g004374m.g, orange1.1g005153m.g, orange1.1g005448m.g, orange1.1g005496m.g, orange1.1g005839m.g, orange1.1g005842m.g, orange1.1g005909m.g, orange1.1g006055m.g, orange1.1g006587m.g, orange1.1g006816m.g,
orange1.1g006817m.g, orange1.1g007208m.g, orange1.1g007229m.g, orange1.1g007558m.g, orange1.1g007703m.g, orange1.1g007735m.g, orange1.1g008111m.g, orange1.1g008555m.g, orange1.1g008651m.g, orange1.1g009149m.g, orange1.1g009241m.g, orange1.1g009517m.g, orange1.1g009561m.g, orange1.1g010292m.g, orange1.1g010656m.g, orange1.1g011100m.g, orange1.1g011120m.g, orange1.1g011218m.g, orange1.1g011286m.g, orange1.1g011650m.g, orange1.1g011670m.g, orange1.1g011848m.g, orange1.1g012262m.g, orange1.1g012307m.g, orange1.1g012785m.g,
orange1.1g012788m.g, orange1.1g012980m.g, orange1.1g013287m.g, orange1.1g013296m.g, orange1.1g013725m.g, orange1.1g014290m.g, orange1.1g014301m.g, orange1.1g014480m.g, orange1.1g014496m.g, orange1.1g014513m.g, orange1.1g014782m.g, orange1.1g015178m.g, orange1.1g015228m.g, orange1.1g015516m.g, orange1.1g015745m.g, orange1.1g015823m.g, orange1.1g015873m.g, orange1.1g016367m.g, orange1.1g016490m.g, orange1.1g016861m.g, orange1.1g018080m.g, orange1.1g018185m.g, orange1.1g018341m.g, orange1.1g018524m.g, orange1.1g018968m.g,
orange1.1g019126m.g, orange1.1g019275m.g, orange1.1g019460m.g, orange1.1g019717m.g, orange1.1g019718m.g, orange1.1g020014m.g, orange1.1g020120m.g, orange1.1g020178m.g, orange1.1g020281m.g, orange1.1g020394m.g, orange1.1g020545m.g, orange1.1g020735m.g, orange1.1g020831m.g, orange1.1g020903m.g, orange1.1g021223m.g, orange1.1g021391m.g, orange1.1g021471m.g, orange1.1g021523m.g, orange1.1g021641m.g, orange1.1g021787m.g, orange1.1g021810m.g, orange1.1g021856m.g, orange1.1g021945m.g, orange1.1g022406m.g, orange1.1g022857m.g,
orange1.1g023148m.g, orange1.1g023197m.g, orange1.1g023487m.g, orange1.1g023614m.g, orange1.1g023688m.g, orange1.1g024670m.g, orange1.1g025171m.g, orange1.1g025201m.g, orange1.1g025287m.g, orange1.1g025464m.g, orange1.1g025469m.g, orange1.1g025484m.g, orange1.1g025536m.g, orange1.1g025809m.g, orange1.1g025878m.g, orange1.1g025973m.g, orange1.1g026172m.g, orange1.1g026210m.g, orange1.1g026608m.g, orange1.1g026806m.g, orange1.1g026846m.g, orange1.1g027331m.g, orange1.1g027428m.g, orange1.1g028258m.g, orange1.1g029238m.g,
orange1.1g029313m.g, orange1.1g029321m.g, orange1.1g029511m.g, orange1.1g029751m.g, orange1.1g029943m.g, orange1.1g030126m.g, orange1.1g030304m.g, orange1.1g031080m.g, orange1.1g031154m.g, orange1.1g031229m.g, orange1.1g031540m.g, orange1.1g031669m.g, orange1.1g032059m.g, orange1.1g032175m.g, orange1.1g033023m.g, orange1.1g033109m.g, orange1.1g033249m.g, orange1.1g033419m.g, orange1.1g033506m.g, orange1.1g033574m.g, orange1.1g033587m.g, orange1.1g033628m.g, orange1.1g034087m.g, orange1.1g034143m.g, orange1.1g034207m.g,
orange1.1g034237m.g, orange1.1g034605m.g, orange1.1g034642m.g, orange1.1g034756m.g, orange1.1g034827m.g, orange1.1g034829m.g, orange1.1g034981m.g, orange1.1g035068m.g, orange1.1g035163m.g, orange1.1g035465m.g, orange1.1g035558m.g, orange1.1g035777m.g, orange1.1g036200m.g, orange1.1g036281m.g, orange1.1g036426m.g, orange1.1g036468m.g, orange1.1g036483m.g, orange1.1g036495m.g, orange1.1g036631m.g, orange1.1g036754m.g, orange1.1g036777m.g, orange1.1g036868m.g, orange1.1g037200m.g, orange1.1g037511m.g, orange1.1g037533m.g,
orange1.1g037654m.g, orange1.1g037703m.g, orange1.1g037714m.g, orange1.1g037906m.g, orange1.1g038266m.g, orange1.1g038379m.g, orange1.1g038448m.g, orange1.1g038508m.g, orange1.1g038623m.g, orange1.1g038649m.g, orange1.1g038682m.g, orange1.1g038722m.g, orange1.1g038723m.g, orange1.1g038749m.g, orange1.1g038795m.g, orange1.1g038942m.g, orange1.1g038969m.g, orange1.1g038994m.g, orange1.1g039014m.g, orange1.1g039015m.g, orange1.1g039045m.g, orange1.1g039188m.g, orange1.1g039343m.g, orange1.1g039489m.g, orange1.1g039593m.g,
orange1.1g040042m.g, orange1.1g040285m.g, orange1.1g040542m.g, orange1.1g040597m.g, orange1.1g040668m.g, orange1.1g040772m.g, orange1.1g040782m.g, orange1.1g040888m.g, orange1.1g040950m.g, orange1.1g041061m.g, orange1.1g041199m.g, orange1.1g041428m.g, orange1.1g041556m.g, orange1.1g041564m.g, orange1.1g041655m.g, orange1.1g042031m.g, orange1.1g042212m.g, orange1.1g042281m.g, orange1.1g042337m.g, orange1.1g042423m.g, orange1.1g042519m.g, orange1.1g042568m.g, orange1.1g042627m.g, orange1.1g043387m.g, orange1.1g043479m.g,
orange1.1g043505m.g, orange1.1g043641m.g, orange1.1g043646m.g, orange1.1g043953m.g, orange1.1g044030m.g, orange1.1g044181m.g, orange1.1g044292m.g, orange1.1g044624m.g, orange1.1g044817m.g, orange1.1g044835m.g, orange1.1g044842m.g, orange1.1g044857m.g, orange1.1g044861m.g, orange1.1g045150m.g, orange1.1g045213m.g, orange1.1g045306m.g, orange1.1g045387m.g, orange1.1g045695m.g, orange1.1g045751m.g, orange1.1g045769m.g, orange1.1g045784m.g, orange1.1g045803m.g, orange1.1g045941m.g, orange1.1g045945m.g, orange1.1g045956m.g,
orange1.1g045957m.g, orange1.1g046065m.g, orange1.1g046176m.g, orange1.1g046310m.g, orange1.1g046381m.g, orange1.1g046728m.g, orange1.1g046932m.g, orange1.1g046961m.g, orange1.1g046970m.g, orange1.1g047130m.g, orange1.1g047750m.g, orange1.1g047874m.g, orange1.1g048171m.g, orange1.1g048339m.g, orange1.1g048385m.g, orange1.1g048388m.g, orange1.1g048539m.g, orange1.1g048540m.g, orange1.1g048733m.g, orange1.1g048767m.g, orange1.1g048771m.g

Regulon: orange1.1g002516m.g targets
